# Protein biosynthesis > aminoacyl-tRNA synthetase activities > glutamyl-tRNA-dependent amidotransferase complex > component GatB

Organism: Triticum dicoccoides
Source: MapMan bin assignment (PLAZA 5.0)

Genes assigned to this bin (3):
- LOC119363892 (glutamyl-tRNA(Gln) amidotransferase subunit B, chloroplastic/mitochondrial)
- TRIDC6AG013330
- TRIDC6BG018620

Identifier: 17.2.8.2
Parent bin: Protein biosynthesis > aminoacyl-tRNA synthetase activities > glutamyl-tRNA-dependent amidotransferase complex
